Organism: Kovacikia minuta CCNUW1, genome GCF_020091585.1 (Cyanobacteriota); 3 of 5 orthologous groups of one pathway present.

- XapA, Purine nucleoside phosphorylase (COG0005; EC 2.4.2.1): K9N68_RS28395 (WP_224345715.1, 290 aa)
  (1) a purine D-ribonucleoside + phosphate = a purine nucleobase + alpha-D-ribose 1-phosphate. (2) a purine 2'-deoxy-D-ribonucleoside + phosphate = a purine nucleobase + 2-deoxy-alpha-D-ribose 1-phosphate
- Apt, Adenine/guanine phosphoribosyltransferases (COG0503; EC 2.4.2.7): K9N68_RS16430 (WP_224345307.1, 171 aa)
  AMP + diphosphate = 5-phospho-alpha-D-ribose 1-diphosphate + adenine
- Hpt1, Hypoxanthine phosphoribosyltransferase (COG2236; EC  2.4.2.8;EC 2.4.2.22): K9N68_RS00850 (WP_224342669.1, 174 aa)
  IMP + diphosphate = hypoxanthine + 5-phospho-alpha-D-ribose 1-diphosphate; XMP + diphosphate = xanthine + 5-phospho-alpha-D-ribose 1-diphosphate
Not found in this genome: DeoD (COG0813), HptA (COG0634)

Pathway or system: Purine salvage.
